EMBL GEMs Deinococcus peraridilitoris DSM 19664: Valine, leucine, and isoleucine metabolism
Organism: Deinococcus peraridilitoris DSM 19664
20 reactions and 19 genes.
The model file names no subsystems; reactions are grouped by the subsystem or pathway that their identifiers have in BiGG, VMH, KEGG or MetaCyc, so a group may be only a fragment of its pathway.

1. 3-hydroxyisobutyryl-CoA hydrolase, EC 3.1.2.4
   H2O + (S)-3-Hydroxyisobutyryl-CoA => CoA + H+ + 3-Hydroxy-2-methylpropanoate  (cytosol)

2. 3-hydroxyisobutyrate dehydrogenase, EC 1.1.1.35
   NAD+ + 3-Hydroxy-2-methylpropanoate => H+ + NADH + (S)-Methylmalonate semialdehyde  (cytosol)
   Genes: WP_015234860.1

3. Acetolactate synthase, EC 2.2.1.6
   H+ + 2 Pyruvate => (S)-2-Acetolactate + CO2  (cytosol)
   Genes: WP_015233936.1 and WP_015233937.1

4. Ketol-acid reductoisomerase (2,3-dihydroxy-3-methylbutanoate), EC 1.1.1.86
   (R)-2,3-Dihydroxy-3-methylbutanoate + NADP+ <=> (S)-2-Acetolactate + H+ + NADPH  (cytosol)
   Genes: WP_015233938.1

5. Acyl CoA dehydrogenase  isobutyryl CoA, EC 1.3.99.2
   O2 + 2 Isobutyryl-CoA => 2 H2O + 2 2-Methylprop-2-enoyl-CoA  (cytosol)
   Genes: WP_015234838.1 or WP_015237107.1 or WP_015237513.1

6. Dihydroxy-acid dehydratase (2,3-dihydroxy-3-methylbutanoate), EC 4.2.1.9
   (R)-2,3-Dihydroxy-3-methylbutanoate => 3-Methyl-2-oxobutanoate + H2O  (cytosol)
   Genes: WP_015231381.1 or WP_015233942.1 or WP_015234094.1

7. 2-isopropylmalate synthase, EC 2.3.3.13
   3-Methyl-2-oxobutanoate + Acetyl-CoA + H2O => 3-Carboxy-3-hydroxy-4-methylpentanoate + CoA + H+  (cytosol)
   Genes: WP_015233939.1 or WP_015234474.1

8. 2-isopropylmalate hydratase, EC 4.2.1.33
   2-Isopropylmaleate + H2O <=> 3-Carboxy-3-hydroxy-4-methylpentanoate  (cytosol)
   Genes: WP_015233933.1 and WP_015233934.1

9. Valine dehydrogenase, EC 1.4.1.23, 1.4.1.9
   H2O + NAD+ + L-Valine <=> 3-Methyl-2-oxobutanoate + H+ + NADH + Ammonium  (cytosol)
   Genes: WP_015234721.1

10. Valine transaminase, EC 2.6.1.6
   2-Oxoglutarate + L-Valine <=> 3-Methyl-2-oxobutanoate + L-Glutamate  (cytosol)
   Genes: WP_015237019.1

11. Isoleucine transaminase, EC 2.6.1.42
   2-Oxoglutarate + L-Isoleucine <=> (S)-3-Methyl-2-oxopentanoate + L-Glutamate  (cytosol)
   Genes: WP_015237019.1

12. Leucine transaminase (irreversible), EC 2.6.1.67
   4-Methyl-2-oxopentanoate + L-Glutamate => 2-Oxoglutarate + L-Leucine  (cytosol)
   Genes: WP_015237019.1

13. L leucine dehydrogenase, EC 1.4.1.9
   H2O + L-Leucine + NAD+ <=> 4-Methyl-2-oxopentanoate + H+ + NADH + Ammonium  (cytosol)
   Genes: WP_015234721.1

14. 3-isopropylmalate dehydrogenase, EC 1.1.1.85
   3-Carboxy-2-hydroxy-4-methylpentanoate + NAD+ => 3-Carboxy-4-methyl-2-oxopentanoate + H+ + NADH  (cytosol)
   Genes: WP_015233935.1

15. 2-Oxo-4-methyl-3-carboxypentanoate decarboxylation, EC 1.1.1.85
   3-Carboxy-4-methyl-2-oxopentanoate + H+ => 4-Methyl-2-oxopentanoate + CO2  (cytosol)
   Genes: WP_015233935.1 (can also be spontaneous)

16. 3-isopropylmalate dehydratase, EC 4.2.1.33
   3-Carboxy-2-hydroxy-4-methylpentanoate <=> 2-Isopropylmaleate + H2O  (cytosol)
   Genes: WP_015233933.1 and WP_015233934.1

17. L-threonine deaminase, EC 4.3.1.19
   L-Threonine => 2-Oxobutanoate + Ammonium  (cytosol)
   Genes: WP_015234732.1 or WP_015236215.1

18. 2-aceto-2-hydroxybutanoate synthase, EC 2.2.1.6
   2-Oxobutanoate + H+ + Pyruvate => (S)-2-Aceto-2-hydroxybutanoate + CO2  (cytosol)
   Genes: WP_015233936.1 and WP_015233937.1

19. Ketol-acid reductoisomerase (2-Acetolactate), EC 1.1.1.86
   (S)-2-Aceto-2-hydroxybutanoate + H+ + NADPH <=> (R)-2,3-Dihydroxy-3-methylpentanoate + NADP+  (cytosol)
   Genes: WP_015233938.1

20. Dihydroxy-acid dehydratase (2,3-dihydroxy-3-methylpentanoate), EC 4.2.1.9
   (R)-2,3-Dihydroxy-3-methylpentanoate => (S)-3-Methyl-2-oxopentanoate + H2O  (cytosol)
   Genes: WP_015231381.1 or WP_015233942.1 or WP_015234094.1